Organism: Thellungiella parvula
Source: TparvulaCyc enzyme list, placed on PMN pathways by enzyme name (computationally predicted pathway/genome database)

Reaction steps:
1. a (2R,3S,4S)-leucoanthocyanidin + 2-oxoglutarate + dioxygen => a (4S)- 2,3-dehydroflavan-3,4-diol + succinate + CO2 + H2O (EC 1.14.20.4)
   enzyme: anthocyanidin synthase, encoded by TP4G20530, TP6G37260, TP7G14840, TP7G20950, TP3G09470
2. a (4S)- 2,3-dehydroflavan-3,4-diol + H+ => an anthocyanidin with a 3-hydroxy group + H2O (spontaneous)
3. UDP-α-D-glucose + an anthocyanidin with a 3-hydroxy group => an anthocyanidin-3-O-β-D-glucoside + UDP + H+ (EC 2.4.1.115)
   enzyme: anthocyanidin 3-O-glucosyltransferase, encoded by TP3G32070, TP6G27110

Genes (7): TP4G20530, TP6G37260, TP7G14840, TP7G20950, TP3G09470, TP3G32070, TP6G27110

The pathway described above is: anthocyanin biosynthesis

Identifier: PWY-5125
Synonyms: cyanidin 3-O-glucoside biosynthesis
Pathway class: Anthocyanin Biosynthesis
Linked pathways: leucopelargonidin and leucocyanidin biosynthesis; (2R,3S,4S)-leucopelargonidin -> leucopelargonidin and leucocyanidin biosynthesis; (2R,3S,4S)-leucocyanidin -> leucopelargonidin and leucocyanidin biosynthesis
Evidence in the reference record: experimental
References: PMID 11130659, 14561507, 16084717, 15282635, 12828368, 11960739, 11820759, 14552794, 16106293, 11796114, 16494872, 10074715, 11316805, 12240335, 15647808, 15807784, 8819318, 11743081, 3970546, 16464150, 15882656, 12586894, 10938372, 14675436, 11117881, 12789508, 15860424

Summary (from the reference record of this pathway):
General background: Anthocyanins are water-soluble, secondary plant products that constitute a major subgroup (about 15 to 20%) of flavonoids. Almost all vascular plants possess basic anthocyanins such as pelargonidin-3-O-glucoside and cyaniding-3-O-glucoside (this pathway) responsible for the red to magenta coloration of flowers and fruits and delphinidin-3-O-glucoside (anthocyanin biosynthesis (delphinidin 3-O-glucoside)) introducing blue tones to the floral organs of plants [PMID 11130659]. Anthocyanins play important roles as pigments of flowers and fruits in numerous plants across the plant kingdom to attract insects for pollination and act as protectants against UV-B irradiation [PMID 14561507]. They also exhibit anti-oxidant activities and therefore may serve as potential anticancer [PMID 16084717] and anti-arteriosclerosis compounds in human health [PMID 15282635] [PMID 12828368] [PMID 11960739]. Anthocyanines constitute biological active metabolites that also modulate inter-species relationships being intimately connected with the co-existence of plants with, e.g. insects, mammals, and birds [PMID 11820759]. About the pathway: Enzymes: The crucial step in this pathway is the oxidation of leucoanthocyanidins to generate respective cyanidins. Despite of intensive research over the last years (e.g. [PMID 14552794] [PMID 16106293]) this enzymatic step is still not completely understood and requires further study. Anthocyanidin synthase (ANS), a 2-oxoglutarate iron-dependent oxygenase, catalyzes the penultimate step in the biosynthesis of the anthocyanin class of flavonoids [PMID 11796114]. Anthocyanidin synthase catalyzes the in vitro conversion of leucoanthocyanidins to dihydroflavonol and flavonol intermediates (cis- and trans-isoforms) and to a minor degree anthocyanidins. In addition, (+)-catechin was found to be accepted by the ANS forming a 4,4-dimer of the oxidized (+)-catechin [PMID 16494872]. The formation of colored anthocyanidins such as pelargonidin and cyanidin from colorless leucoanthocyanidins (leucopelargonidin, leucocyanidin) was detected by the ANS-catalyzed reaction in the presence of ferrous ion, 2-oxoglutarate and ascorbate, being followed by acidification with HCI [PMID 10074715]. It has been shown that recombinant ANSs from several model plant species, snapdragon, petunia, torenia, and maize, catalyze the formation of anthocyanidins in vitro through a 2-oxoglutarate-dependent oxidation of corresponding leucoanthocyanidins [PMID 11316805]. Assuming that the site of initial oxidation is the same for anthocyanidin and dihydroflavonol formation, evidence is presented for initial oxidation at the C-3 position of the flavonoid C-ring and for two bifurcating steps during catalysis by anthocyanidin synthase [PMID 12240335]. It is assumed that the anthocyanidin synthase proceeds via stereospecific hydroxylation at the C-3 atom of the leucocyanidins which furthermore spontaneously dehydrate and finally form stable isomers, i.e. anthocyanidin pseudobase (3-flaven-2,3-diol). The other enzyme of the pathway, UDPG: flavonoid 3-O-glucosyltransferase (3-UGT) is considered as a final enzyme necessary for producing the earliest stable anthocyanin molecules in plant cells. Glucosylation is one of the most prominent modifications of compounds involved in plant secondary metabolism and often represents final steps within a pathway [PMID 15647808]. Flavonoid 3-O-glucosyltransferases catalyzing red to magenta colored anthocyanins have been identified in many plant genera such as Arabidopsis [PMID 15807784] and Gentiana [PMID 8819318]. Regulation: The flavonoid biosynthetic pathway belongs to one of the most intensely studied areas of plant secondary metabolism [PMID 11743081] and provides probably the best-investigated regulatory system in plants [PMID 15860424]. It has long been suggested that enzymes involved in the phenylpropanoid and flavonoid pathweay form multienzyme complexes that channel substrates towards required metabolic routes and entail a complex regulation [PMID 3970546]. Anthocyanin and proanthocyanin biosynthesis is basically regulated by transcription factors with MYB or helix-loop-helix (HLH) domains and a WD40 protein. Those proteins are able to mutually interact in response to the demand of the plant resulting in the activation of corresponding structural pigmentation genes [PMID 16464150] [PMID 15882656] [PMID 12586894]. Little is known so far what regulates the regulators, but light and plant hormones have been established to be central to the expression of anthocyanin biosynthetic genes [PMID 16464150]. Transport: Anthocyanins are known to be accumulated in vacuoles where the acidic environment finally causes the alteration from colorless to colored pigments. A growing body of evidence specifies that flavonoid synthesis takes place in the cytoplasm indicating that a transport step is involved in the overall biosynthesis scheme [PMID 16464150]. Genes encoding glutathione S-transferases (GST's) linked to the sequestration of anthocyanins into the tonoplast have been found in Petunia (AN9) [PMID 10938372], carnation [PMID 12789508] and Arabidopsis (TT19) [PMID 14675436]. Besides transporters that bind to certain anthocyanins and carry them to the vacuole special intravacuolar bodies, i.e. anthocyanic vacuolar inclusions (AVIs) have been found to be involved in the transport and/or accumulation of anthocyanins. They appear to serve as anthocyanin traps concentrating the pigments (preferentially anthocyanidin 3,5-diglycosides) to a proteinaceous matrix [PMID 11117881].
